# Viral life cycle - HIV-1 - Camelus ferus (Wild Bactrian camel)
KEGG pathway cfr03250
Organism: Camelus ferus (Wild Bactrian camel) (Eukaryotes > Animals > Mammals > Artiodactyla)
Derived from the reference map by orthology, which does not show that the pathway is active here.
Class: Genetic Information Processing > Information processing in viruses

## Interactions and regulation (reference wiring, genes placed by orthology)
  Key: -> activation, -| inhibition, => induced expression, =| repressed expression, --- binding, -+- dissociation, ..> indirect effect, -/- lost interaction, ... state change.
  HGS --- TSG101
  PPIA/102522466 [PPIA] --- TNPO3
  TNPO3 --- CPSF7/CPSF6
  CPSF7/CPSF6 --- TNPO3
  TNPO3 --- PPIA/102522466 [PPIA]
  RAN/102509150 [RAN]/102512964 [RAN] --- XPO1
  AFF4 --- CDK9; CCNT1/CCNT2; ELL3 group (ELL3, ELL2, ELL, 106730769 [ELL]); MLLT1/MLLT3
  CDK9 phosphorylates NELFA group (NELFA, NELFB, NELFCD, NELFE) and SUPT4H1/SUPT5H

## Genes
  FURIN (102513312): furin isoform X1 [K01349; EC 3.4.21.75]
  CDK9 (102505970): cyclin-dependent kinase 9 [K02211; EC 2.7.11.22, 2.7.11.23]
  PPIA (102504802): peptidyl-prolyl cis-trans isomerase A isoform X1 [K03767; EC 5.2.1.8]
  102522466: peptidyl-prolyl cis-trans isomerase A [K03767; EC 5.2.1.8]
  CCR5 (102511990): C-C chemokine receptor type 5 [K04180]
  CXCR4 (102513077): C-X-C chemokine receptor type 4 [K04189]
  CREBBP (102505509): CREB-binding protein [K04498; EC 2.3.1.48]
  EP300 (102515619): histone acetyltransferase p300 [K04498; EC 2.3.1.48]
  KAT2A (102511960): histone acetyltransferase KAT2A isoform X1 [K06062; EC 2.3.1.48]
  KAT2B (102517009): histone acetyltransferase KAT2B isoform X1 [K06062; EC 2.3.1.48]
  CD4 (102506854): T-cell surface glycoprotein CD4 [K06454]
  BST2 (102510559): bone marrow stromal antigen 2 [K06731]
  102509150: LOW QUALITY PROTEIN: GTP-binding nuclear protein Ran-like [K07936]
  102512964: GTP-binding nuclear protein Ran [K07936]
  RAN (102523229): GTP-binding nuclear protein Ran [K07936]
  PIN1 (102517443): peptidyl-prolyl cis-trans isomerase NIMA-interacting 1 [K09578; EC 5.2.1.8]
  MAP1S (102512236): microtubule-associated protein 1 [K10429]
  MAP1B (102521991): microtubule-associated protein 1 [K10429]
  MAP1A (102523994): microtubule-associated protein 1 [K10429]
  102506555: tripartite motif-containing protein 5-like isoform X1 [K10648; EC 2.3.2.27]
  SMARCB1 (102503808): SWI/SNF-related matrix-associated actin-dependent regulator of chromatin subfamily B member 1 isoform X1 [K11648]
  102514604: E3 SUMO-protein ligase RanBP2 isoform X1 [K12172; EC 2.3.2.-]
  HGS (102522502): hepatocyte growth factor-regulated tyrosine kinase substrate [K12182]
  TSG101 (102509976): tumor susceptibility gene 101 protein [K12183]
  CHMP4B (102518345): charged multivesicular body protein 4b [K12194]
  CHMP4A (116656608): charged multivesicular body protein 4a [K12194]
  CHMP6 (102504888): charged multivesicular body protein 6 isoform X1 [K12195]
  VPS4A (102516856): vacuolar protein sorting-associated protein 4A isoform X1 [K12196]
  VPS4B (102524343): vacuolar protein sorting-associated protein 4B [K12196]
  PDCD6IP (102512712): LOW QUALITY PROTEIN: programmed cell death 6-interacting protein [K12200]
  XPO1 (102505325): exportin-1 isoform X1 [K14290]
  NUP153 (102514624): nuclear pore complex protein Nup153 isoform X1 [K14296]
  CPSF7 (102504355): cleavage and polyadenylation specificity factor subunit 7 isoform X1 [K14398]
  CPSF6 (102505660): cleavage and polyadenylation specificity factor subunit 6 isoform X1 [K14398]
  102508392: LOW QUALITY PROTEIN: interferon-induced GTP-binding protein Mx1 [K14754]
  102516300: interferon-induced GTP-binding protein Mx2 [K14754]
  116657999: LOW QUALITY PROTEIN: interferon-induced GTP-binding protein Mx1-like [K14754]
  116662665: LOW QUALITY PROTEIN: interferon-induced GTP-binding protein Mx2-like [K14754]
  SUPT4H1 (102510606): transcription elongation factor SPT4 [K15171]
  SUPT5H (102505859): transcription elongation factor SPT5 isoform X3 [K15172]
  NELFA (102513611): negative elongation factor A isoform X1 [K15179]
  NELFB (102511858): negative elongation factor B isoform X1 [K15180]
  NELFCD (102515395): negative elongation factor C/D isoform X1 [K15181]
  NELFE (102519615): negative elongation factor E isoform X1 [K15182]
  ELL3 (102504230): RNA polymerase II elongation factor ELL3 [K15183]
  ELL2 (102510987): RNA polymerase II elongation factor ELL2 [K15183]
  ELL (102512698): RNA polymerase II elongation factor ELL [K15183]
  106730769: RNA polymerase II elongation factor ELL2-like [K15183]
  AFF4 (102517357): AF4/FMR2 family member 4 isoform X1 [K15185]
  MLLT1 (102513873): protein ENL isoform X1 [K15187]
  MLLT3 (102518019): protein AF-9 [K15187]
  CCNT1 (102519359): cyclin-T1 [K15188]
  CCNT2 (102520616): cyclin-T2 isoform X1 [K15188]
  TNPO3 (102520691): transportin-3 [K15436]
  BICD1 (102506964): protein bicaudal D homolog 1 isoform X3 [K18739]
  BICD2 (102509873): LOW QUALITY PROTEIN: protein bicaudal D homolog 2 [K18739]
  102512329: LOW QUALITY PROTEIN: DNA dC->dU-editing enzyme APOBEC-3F [K18750; EC 3.5.4.-]
  SAMHD1 (102508787): deoxynucleoside triphosphate triphosphohydrolase SAMHD1 [K22544; EC 3.1.5.-]
  PSIP1 (102505389): PC4 and SFRS1-interacting protein [K25057]
  SERINC5 (102509185): serine incorporator 5 [K25655]
  SERINC3 (102512342): serine incorporator 3 [K25661]
  FEZ1 (102507199): fasciculation and elongation protein zeta-1 [K25663]
  MDFIC (102524287): MyoD family inhibitor domain-containing protein [K27688]
